MapMan bin: RNA biosynthesis > RNA polymerase II-dependent transcription > transcription initiation > TFIIf basal transcription factor heterodimer > subunit alpha
Species: Coffea canephora
Database: MapMan bin assignment (PLAZA 5.0)
Identifier: 15.3.3.4.1
Parent bin: RNA biosynthesis > RNA polymerase II-dependent transcription > transcription initiation > TFIIf basal transcription factor heterodimer

Genes assigned to this bin (1):
- Cc09_g00920
